# Ribosome - Micromonospora aurantiaca
KEGG pathway mau03010
Organism: Micromonospora aurantiaca (Prokaryotes > Bacteria > Actinomycetota > Micromonospora)
Projected from a reference pathway through KEGG orthologs, so not all of it need apply to this organism.
Class: Genetic Information Processing > Translation

## Genes
  Micau_4374: RNA binding S1 domain protein [K02945]
  Micau_1407: ribosomal protein S2 [K02967]
  Micau_5521: ribosomal protein S3 [K02982]
  Micau_5498: ribosomal protein S4 [K02986]
  Micau_4434: ribosomal protein S4 [K02986]
  Micau_5510: ribosomal protein S5 [K02988]
  Micau_6267: ribosomal protein S6 [K02990]
  Micau_5531: ribosomal protein S7 [K02992]
  Micau_5513: ribosomal protein S8 [K02994]
  Micau_5458: ribosomal protein S9 [K02996]
  Micau_5528: ribosomal protein S10 [K02946]
  Micau_5499: 30S ribosomal protein S11 [K02948]
  Micau_5532: ribosomal protein S12 [K02950]
  Micau_5500: 30S ribosomal protein S13 [K02952]
  Micau_4062: ribosomal protein S14 [K02954]
  Micau_5514: ribosomal protein S14 [K02954]
  Micau_1482: ribosomal protein S15 [K02956]
  Micau_1387: ribosomal protein S16 [K02959]
  Micau_5518: 30S ribosomal protein S17 [K02961]
  Micau_6265: ribosomal protein S18 [K02963]
  Micau_5523: ribosomal protein S19 [K02965]
  Micau_4865: ribosomal protein S20 [K02968]
  Micau_5541: ribosomal protein L1 [K02863]
  Micau_5524: ribosomal protein L2 [K02886]
  Micau_5527: 50S ribosomal protein L3 [K02906]
  Micau_5526: ribosomal protein L4/L1e [K02926]
  Micau_5515: ribosomal protein L5 [K02931]
  Micau_5512: ribosomal protein L6 [K02933]
  Micau_5537: ribosomal protein L7/L12 [K02935]
  Micau_1418: Ribosomal protein L7/L12 [K02935]
  Micau_6264: ribosomal protein L9 [K02939]
  Micau_5538: ribosomal protein L10 [K02864]
  Micau_5542: ribosomal protein L11 [K02867]
  Micau_5459: ribosomal protein L13 [K02871]
  Micau_5517: ribosomal protein L14 [K02874]
  Micau_5508: ribosomal protein L15 [K02876]
  Micau_5520: ribosomal protein L16 [K02878]
  Micau_5496: ribosomal protein L17 [K02879]
  Micau_5511: ribosomal protein L18 [K02881]
  Micau_1391: ribosomal protein L19 [K02884]
  Micau_2367: ribosomal protein L20 [K02887]
  Micau_4888: ribosomal protein L21 [K02888]
  Micau_5522: ribosomal protein L22 [K02890]
  Micau_5525: Ribosomal protein L25/L23 [K02892]
  Micau_5516: ribosomal protein L24 [K02895]
  Micau_0754: ribosomal 5S rRNA E-loop binding protein Ctc/L25/TL5 [K02897]
  Micau_4887: ribosomal protein L27 [K02899]
  Micau_4064: ribosomal protein L28 [K02902]
  Micau_1350: ribosomal protein L28 [K02902]
  Micau_5519: ribosomal protein L29 [K02904]
  Micau_5509: ribosomal protein L30 [K02907]
  Micau_4066: ribosomal protein L31 [K02909]
  Micau_5150: ribosomal protein L31 [K02909]
  Micau_4075: ribosomal protein L32 [K02911]
  Micau_1358: ribosomal protein L32 [K02911]
  Micau_4063: ribosomal protein L33 [K02913]
  Micau_5547: ribosomal protein L33 [K02913]
  Micau_6298: ribosomal protein L34 [K02914]
  Micau_2366: ribosomal protein L35 [K02916]
  Micau_2973: ribosomal protein L36 [K02919]
  Micau_5501: ribosomal protein L36 [K02919]
  Micau_R0029: 16S ribosomal RNA [K01977]
  Micau_R0043: 16S ribosomal RNA [K01977]
  Micau_R0061: 16S ribosomal RNA [K01977]
  Micau_R0030: 23S ribosomal RNA [K01980]
  Micau_R0060: 23S ribosomal RNA [K01980]
  Micau_R0042: 23S ribosomal RNA [K01980]
  Micau_R0031: 5S ribosomal RNA [K01985]
  Micau_R0059: 5S ribosomal RNA [K01985]
  Micau_R0041: 5S ribosomal RNA [K01985]
